A KEGG organism pathway
Organism: Desulfobulbus oligotrophicus (Prokaryotes > Bacteria > Thermodesulfobacteriota > Desulfobulbus)
Projected from a reference pathway through KEGG orthologs, so not all of it need apply to this organism.

Reaction sequence 1:
1) Malonyl-[acyl-carrier protein] => Malonyl-[acp] methyl ester. S-Adenosyl-L-methionine + Malonyl-[acyl-carrier protein] <=> S-Adenosyl-L-homocysteine + Malonyl-[acp] methyl ester (R09543, EC 2.1.1.197). Catalysed by malonyl-CoA O-methyltransferase: bioC (HP555_03900).
2) Malonyl-[acp] methyl ester => 3-Ketoglutaryl-[acp] methyl ester. Malonyl-[acp] methyl ester + Malonyl-[acyl-carrier protein] <=> 3-Ketoglutaryl-[acp] methyl ester + CO2 + Acyl-carrier protein (R10115, EC 2.3.1.179, 2.3.1.41). Catalysed by 3-oxoacyl-[acyl-carrier-protein] synthase I: fabB (HP555_04980); 3-oxoacyl-[acyl-carrier-protein] synthase II: HP555_05605, fabF (HP555_11945).
3) 3-Ketoglutaryl-[acp] methyl ester => 3-Hydroxyglutaryl-[acp] methyl ester. 3-Ketoglutaryl-[acp] methyl ester + NADPH + H+ <=> 3-Hydroxyglutaryl-[acp] methyl ester + NADP+ (R10116, EC 1.1.1.100). Catalysed by 3-oxoacyl-[acyl-carrier protein] reductase: HP555_00285, fabG (HP555_05630), fabG (HP555_11955).
4) 3-Hydroxyglutaryl-[acp] methyl ester => Enoylglutaryl-[acp] methyl ester. 3-Hydroxyglutaryl-[acp] methyl ester <=> Enoylglutaryl-[acp] methyl ester + H2O (R10117, EC 4.2.1.59). Catalysed by 3-hydroxyacyl-[acyl-carrier-protein] dehydratase: HP555_05635, fabZ (HP555_13190).
5) Enoylglutaryl-[acp] methyl ester => Glutaryl-[acp] methyl ester. Enoylglutaryl-[acp] methyl ester + NADPH + H+ <=> Glutaryl-[acp] methyl ester + NADP+ (R10118, EC 1.3.1.10). Catalysed by enoyl-[acyl-carrier protein] reductase I: HP555_05640.
6) Glutaryl-[acp] methyl ester => 3-Ketopimeloyl-[acp] methyl ester. Glutaryl-[acp] methyl ester + Malonyl-[acyl-carrier protein] <=> 3-Ketopimeloyl-[acp] methyl ester + CO2 + Acyl-carrier protein (R10119, EC 2.3.1.179, 2.3.1.41). Catalysed by 3-oxoacyl-[acyl-carrier-protein] synthase I: fabB; 3-oxoacyl-[acyl-carrier-protein] synthase II: HP555_05605, fabF.
7) 3-Ketopimeloyl-[acp] methyl ester => 3-Hydroxypimeloyl-[acp] methyl ester. 3-Ketopimeloyl-[acp] methyl ester + NADPH + H+ <=> 3-Hydroxypimeloyl-[acp] methyl ester + NADP+ (R10120, EC 1.1.1.100). Catalysed by 3-oxoacyl-[acyl-carrier protein] reductase: HP555_00285, fabG.
8) 3-Hydroxypimeloyl-[acp] methyl ester => Enoylpimeloyl-[acp] methyl ester. 3-Hydroxypimeloyl-[acp] methyl ester <=> Enoylpimeloyl-[acp] methyl ester + H2O (R10121, EC 4.2.1.59). Catalysed by 3-hydroxyacyl-[acyl-carrier-protein] dehydratase: HP555_05635, fabZ.
9) Enoylpimeloyl-[acp] methyl ester => Pimeloyl-[acyl-carrier protein] methyl ester. Enoylpimeloyl-[acp] methyl ester + NADPH + H+ <=> Pimeloyl-[acyl-carrier protein] methyl ester + NADP+ (R10122, EC 1.3.1.10). Catalysed by enoyl-[acyl-carrier protein] reductase I: HP555_05640.
10) Pimeloyl-[acyl-carrier protein] methyl ester => Pimeloyl-[acyl-carrier protein]. Pimeloyl-[acyl-carrier protein] methyl ester + H2O <=> Pimeloyl-[acyl-carrier protein] + Methanol (R09725, EC 3.1.1.85). Catalysed by pimeloyl-[acyl-carrier protein] methyl ester esterase: HP555_03570.

Reaction sequence 2:
1) Pimeloyl-[acyl-carrier protein] => 8-Amino-7-oxononanoate. Pimeloyl-[acyl-carrier protein] + L-Alanine <=> 8-Amino-7-oxononanoate + Acyl-carrier protein + CO2 (R10124, EC 2.3.1.47). Catalysed by 8-amino-7-oxononanoate synthase: HP555_03565.
2) New starting compound: Pimeloyl-CoA => 8-Amino-7-oxononanoate. Pimeloyl-CoA + L-Alanine <=> 8-Amino-7-oxononanoate + CoA + CO2 (R03210, EC 2.3.1.47). Catalysed by 8-amino-7-oxononanoate synthase: HP555_03565.
3) 8-Amino-7-oxononanoate => 7,8-Diaminononanoate. S-Adenosyl-L-methionine + 8-Amino-7-oxononanoate <=> S-Adenosyl-4-methylthio-2-oxobutanoate + 7,8-Diaminononanoate (R03231, EC 2.6.1.62). Catalysed by adenosylmethionine---8-amino-7-oxononanoate aminotransferase: bioA (HP555_05940).
4) 7,8-Diaminononanoate => Dethiobiotin. ATP + 7,8-Diaminononanoate + CO2 <=> ADP + Orthophosphate + Dethiobiotin (R03182, EC 6.3.3.3). Catalysed by dethiobiotin synthetase: bioD (HP555_03905).
5) Dethiobiotin => Biotin. Dethiobiotin + Sulfur donor + 2 S-Adenosyl-L-methionine + 2 e- + 2 H+ <=> Biotin + 2 L-Methionine + 2 5'-Deoxyadenosine (R01078, EC 2.8.1.6). Catalysed by biotin synthase: bioB (HP555_05945).

Further reactions:
- 8-Amino-7-(carboxyamino)nonanoate => Dethiobiotin. 8-Amino-7-(carboxyamino)nonanoate + ATP <=> Dethiobiotin + ADP + Orthophosphate (R12934, EC 6.3.3.3). Catalysed by dethiobiotin synthetase: bioD.
- Biotin => Biotinyl-5'-AMP. ATP + Biotin <=> Diphosphate + Biotinyl-5'-AMP (R01074, EC 6.3.4.15). Catalysed by BirA family transcriptional regulator, biotin operon repressor / biotin---[acetyl-CoA-carboxylase] ligase: HP555_06405.
- Biotinyl-5'-AMP => Holo-[carboxylase]. Biotinyl-5'-AMP + Apo-[carboxylase] <=> AMP + Holo-[carboxylase] (R05145, EC 6.3.4.15). Catalysed by BirA family transcriptional regulator, biotin operon repressor / biotin---[acetyl-CoA-carboxylase] ligase: HP555_06405.

Name of this pathway: Biotin metabolism - Desulfobulbus oligotrophicus
KEGG pathway dog00780
Class: Metabolism > Metabolism of cofactors and vitamins

Biotin (vitamin H or vitamin B7) is the essential cofactor of biotin-dependent carboxylases, such as pyruvate carboxylase and acetyl-CoA carboxylase. Mammals cannot synthesize biotin, while in bacteria, fungi, and plants it is synthesized from pimelate thioester through different pathways. In E. coli and many organisms, pimelate thioester is derived from malonyl-ACP. The pathway starts with the methylation to malonyl-ACP methyl ester, followed by the fatty acid chain elongation cycle to form pimeloyl-ACP methyl ester, which is then demethylated to form pimeloyl-ACP. Pimeloyl-ACP is converted to biotin through the final four steps in the biotin bicyclic ring assembly, which are conserved among biotin-producing organisms. In B. subtilis, biotin is derived from pimeloyl-ACP formed by oxidative cleavage of long-chain acyl-ACPs. Some bacteria synthesize biotin from pimeloyl-CoA derived from pimelate. Biotin is covalently attached to biotin-dependent carboxylase by biotin protein ligase, also known as holocarboxylase synthase in mammals, to form an active holocarboxylase. After degradation of the biotinylated carboxylase into biocytin, it is further degraded by biotinidase to release free biotin, which is recycled in holocarboxylase synthesis. Biotin is catabolized by beta-oxidation of the valeric acid side chain or oxidation of sulfur in the heterocyclic ring.

Modules complete in this genome:
- Biotin biosynthesis, pimeloyl-ACP/CoA => biotin (M00123)
- Pimeloyl-ACP biosynthesis, BioC-BioH pathway, malonyl-ACP => pimeloyl-ACP (M00572)
